Organism: Actinidia chinensis
Source: MapMan bin assignment (PLAZA 5.0)

Biosynthesis (11):
Actinidia28372, Actinidia38039, Actinidia13539, Actinidia16012, Actinidia25055, Actinidia09573, Actinidia29853, Actinidia05807, Actinidia08823, Actinidia13279, Actinidia15818

Perception and signal transduction (15):
Actinidia05881, Actinidia07444, Actinidia07875, Actinidia08268, Actinidia09390, Actinidia09785, Actinidia19811, Actinidia20314, Actinidia24300, Actinidia26418, Actinidia27650, Actinidia28816, Actinidia35732, Actinidia36651, Actinidia38086

Modification and degradation (20):
Actinidia11639, Actinidia32472, Actinidia18847, Actinidia23147, Actinidia39572, Actinidia25866, Actinidia31645, Actinidia16712, Actinidia35173, Actinidia14246, Actinidia23148, Actinidia31574, Actinidia12843, Actinidia34512, Actinidia20971, Actinidia23824, Actinidia04588, Actinidia31310, Actinidia18479, Actinidia01714

Transport (1):
Actinidia16644

MapMan bin: Phytohormone action > gibberellin
Identifier: 11.6
Parent bin: Phytohormone action
Child terms with annotated genes: Phytohormone action > gibberellin > biosynthesis (11); Phytohormone action > gibberellin > perception and signal transduction (15); Phytohormone action > gibberellin > modification and degradation (20); Phytohormone action > gibberellin > transport (1)
